Sulfur relay system - Rissa tridactyla (black-legged kittiwake)
KEGG pathway rtd04122
Organism: Rissa tridactyla (black-legged kittiwake) (Eukaryotes > Animals > Birds > other Neoaves)
Genes are placed on KEGG's reference pathway by orthology. The organism may not use every step.
Class: Genetic Information Processing > Folding, sorting and degradation

[Interactions and regulation (reference wiring, genes placed by orthology)]
NFS1 activates TST/128907087 [TST].
TST/128907087 [TST] activates MOCS3.
NFS1 activates MOCS3.
URM1 activates MOCS3.
MOCS2 binds MOCS3.

[Genes]
128907087: 3-mercaptopyruvate sulfurtransferase-like isoform X1 [K01011; EC 2.8.1.1, 2.8.1.2]
TST (128907117): thiosulfate sulfurtransferase [K01011; EC 2.8.1.1, 2.8.1.2]
MOCS2 (128903132): molybdopterin synthase catalytic subunit isoform X1 [K03635; EC 2.8.1.12]
NFS1 (128916701): cysteine desulfurase [K04487; EC 2.8.1.7]
MOCS3 (128916436): adenylyltransferase and sulfurtransferase MOCS3 [K11996; EC 2.7.7.80, 2.8.1.11]
URM1 (128917610): ubiquitin-related modifier 1 [K12161]
CTU2 (128908510): cytoplasmic tRNA 2-thiolation protein 2 [K14169]
